A KEGG organism pathway
Organism: Monopterus albus (swamp eel) (Eukaryotes > Animals > Fishes > other Teleostei)
Genes are placed on KEGG's reference pathway by orthology. The organism may not use every step.

Interactions and regulation (reference wiring, genes placed by orthology)
* fjx1 inhibits 109967490 [DCHS1_2].
* llgl1/llgl2 inhibits prkci.
* prkci indirectly activates rassf2b/rassf4a.
* rassf2b/rassf4a inhibits stk3.
* stk3 activates lats1/lats2 and mob1a by phosphorylation.
* lats1/lats2 inhibits yap1/109959275 [YAP1] by phosphorylation.
* actb2/actb1/109957372 [ACTB_G1] indirectly inhibits lats1/lats2.
* tp63 activates stk3.
* mapk8a group (mapk8a, mapk8b, mapk10, mapk9) indirectly inhibits lats1/lats2.
* nf2a/nf2b binds wwc1.
* nf2a/nf2b activates sav1.
* wwc1 activates sav1.
* The complex of yap1/109959275 [YAP1] + tead3b induces expression of ccne1/ccne2/109958574 [CCNE], myca/mych/109973991 [MYC], wwc1, fjx1, crb2/crb1/crb2a and wnt1.
* crb2/crb1/crb2a binds crb2/crb1/crb2a.
* wtip/limd1a/ajuba inhibits sav1 and lats1/lats2.
* llgl1/llgl2 indirectly inhibits yap1/109959275 [YAP1].
* The complex of tshz1 group (tshz1, tshz3a, tshz3b, tshz2, 109958715 [TSHZ]) + yap1/109959275 [YAP1] induces expression of myca/mych/109973991 [MYC].

Genes
* wnt1 (109969901): proto-oncogene Wnt-1 isoform X1 [K03209]
* ppp2r1bb (109960236): serine/threonine-protein phosphatase 2A 65 kDa regulatory subunit A beta isoform [K03456]
* 109965141: partitioning defective 3 homolog [K04237]
* 109967086: LOW QUALITY PROTEIN: partitioning defective 3 homolog [K04237]
* ppp2r2aa (109954812): serine/threonine-protein phosphatase 2A 55 kDa regulatory subunit B alpha isoform-like [K04354]
* 109955448: serine/threonine-protein phosphatase 2A 55 kDa regulatory subunit B gamma isoform [K04354]
* 109956063: serine/threonine-protein phosphatase 2A 55 kDa regulatory subunit B beta isoform isoform X1 [K04354]
* ppp2r2ca (109958487): serine/threonine-protein phosphatase 2A 55 kDa regulatory subunit B gamma isoform-like isoform X1 [K04354]
* ppp2r2ab (109960739): serine/threonine-protein phosphatase 2A 55 kDa regulatory subunit B alpha isoform [K04354]
* ppp2r2d (109962247): serine/threonine-protein phosphatase 2A 55 kDa regulatory subunit B delta isoform [K04354]
* myca (109971489): myc proto-oncogene protein isoform X1 [K04377]
* 109973991: LOW QUALITY PROTEIN: transcriptional regulator Myc-B-like [K04377]
* mych (109974776): transcriptional regulator Myc-2-like [K04377]
* ppp2cb (109957364): serine/threonine-protein phosphatase 2A catalytic subunit beta isoform [K04382; EC 3.1.3.16]
* ppp2cab (109966816): serine/threonine-protein phosphatase 2A catalytic subunit alpha isoform [K04382; EC 3.1.3.16]
* 109971173: serine/threonine-protein phosphatase 2A catalytic subunit beta isoform-like [K04382; EC 3.1.3.16]
* stk3 (109958752): serine/threonine-protein kinase 3 [K04412]
* mapk8a (109961054): mitogen-activated protein kinase 8 isoform X1 [K04440; EC 2.7.11.24]
* mapk8b (109969172): mitogen-activated protein kinase 8-like [K04440; EC 2.7.11.24]
* mapk10 (109972323): mitogen-activated protein kinase 10 [K04440; EC 2.7.11.24]
* mapk9 (109973158): mitogen-activated protein kinase 9-like isoform X1 [K04440; EC 2.7.11.24]
* smad1 (109955540): mothers against decapentaplegic homolog 1 [K04676]
* rereb (109959008): arginine-glutamic acid dipeptide repeats protein [K05628]
* rerea (109968526): arginine-glutamic acid dipeptide repeats protein [K05628]
* 109957372: actin, cytoplasmic-like [K05692]
* actb2 (109972432): actin, cytoplasmic 1 [K05692]
* actb1 (109973284): actin, cytoplasmic 2 [K05692]
* prkci (109955324): protein kinase C iota type [K06069; EC 2.7.11.13]
* pals1a (109964965): MAGUK p55 subfamily member 5-A-like [K06091]
* pard6gb (109958652): partitioning defective 6 homolog gamma-like [K06093]
* pard6a (109967302): partitioning defective 6 homolog alpha-like isoform X1 [K06093]
* pard6b (109974121): partitioning defective 6 homolog beta [K06093]
* llgl1 (109958842): lethal(2) giant larvae protein homolog 1 isoform X1 [K06094]
* llgl2 (109965122): lethal(2) giant larvae protein homolog 2 [K06094]
* 109958480: multiple PDZ domain protein [K06095]
* mpdz (109966530): multiple PDZ domain protein [K06095]
* 109958574: G1/S-specific cyclin-E2-like [K06626]
* ccne1 (109963397): G1/S-specific cyclin-E1 [K06626]
* ccne2 (109970056): G1/S-specific cyclin-E2-like isoform X1 [K06626]
* mob1a (109961607): MOB kinase activator 1A [K06685]
* lats1 (109962298): serine/threonine-protein kinase LATS1 [K08791; EC 2.7.11.1]
* lats2 (109970952): LOW QUALITY PROTEIN: serine/threonine-protein kinase LATS2 [K08791; EC 2.7.11.1]
* csnk1e (109971855): casein kinase I-like isoform X1 [K08960; EC 2.7.11.1]
* 109974648: casein kinase I [K08960; EC 2.7.11.1]
* tshz1 (109958500): teashirt [K09236]
* 109958715: teashirt [K09236]
* tshz3a (109961848): teashirt [K09236]
* tshz3b (109963392): teashirt [K09236]
* tshz2 (109971012): teashirt [K09236]
* tead3b (109972419): transcriptional enhancer factor TEF-5 isoform X1 [K09448]
* rassf2b (109956606): Ras association domain-containing protein 2/4 [K09851]
* rassf4a (109961108): Ras association domain-containing protein 2/4 [K09851]
* tp63 (109965718): tumor protein p63 [K10149]
* 109961757: disks large homolog 1-like isoform X1 [K12076]
* dlg1b (109973980): disks large homolog 1-like isoform X1 [K12076]
* scrib (109970124): protein scribble [K16175]
* 109967490: protocadherin-16-like [K16507]
* lix1l (109958770): LIX1-like protein [K16673]
* fjx1 (109968723): four-jointed box protein 1 [K16674]
* 109953155: probable palmitoyltransferase ZDHHC14 [K16675; EC 2.3.1.225]
* zdhhc18a (109964895): palmitoyltransferase ZDHHC18-like isoform X1 [K16675; EC 2.3.1.225]
* 109968319: probable palmitoyltransferase ZDHHC14 isoform X1 [K16675; EC 2.3.1.225]
* 109968574: palmitoyltransferase ZDHHC18-like [K16675; EC 2.3.1.225]
* lpp (109965713): lipoma-prefererred partner [K16676]
* crb2 (109959679): protein crumbs [K16681]
* crb1 (109966885): protein crumbs [K16681]
* crb2a (109970902): protein crumbs [K16681]
* wtip (109955854): Wilms tumor protein 1-interacting protein isoform X1 [K16682]
* limd1a (109964916): LIM domain-containing protein 1 [K16682]
* ajuba (109974427): LOW QUALITY PROTEIN: LIM domain-containing protein ajuba-like [K16682]
* nf2a (109959098): LOW QUALITY PROTEIN: merlin-like [K16684]
* nf2b (109970499): merlin-like isoform X1 [K16684]
* wwc1 (109968702): protein KIBRA [K16685]
* sav1 (109973396): scaffold protein salvador [K16686]
* 109959275: transcriptional coactivator YAP1 [K16687]
* yap1 (109968460): transcriptional coactivator YAP1 [K16687]

This pathway is Hippo signaling pathway - fly - Monopterus albus (swamp eel).
KEGG pathway malb04391
Class: Environmental Information Processing > Signal transduction
